1-deoxy-D-xylulose 5-phosphate biosynthesis in Georgenia ruanii

Class: Metabolic intermediate biosynthesis. Proteins placed by automatic annotation (unreviewed entries).

Sub-pathway: 1-deoxy-D-xylulose 5-phosphate from D-glyceraldehyde 3-phosphate and pyruvate
Step 1 of 1: 1-deoxy-D-xylulose-5-phosphate synthase (EC 2.2.1.7). Genes: dxs (GB882_09015, A0A7J9UW20)
  D-glyceraldehyde 3-phosphate + pyruvate + H(+) = 1-deoxy-D-xylulose 5-phosphate + CO2 [RHEA:12605]
